Glyoxylate Metabolism in Staphylococcus simiae CCM 7213
Subsystem of EMBL GEMs Staphylococcus simiae CCM 7213, a genome-scale metabolic model of Staphylococcus simiae CCM 7213. It holds 3 reactions and 4 genes.
The model file names no subsystems; reactions are grouped by the subsystem or pathway that their identifiers have in BiGG, VMH, KEGG or MetaCyc, so a group may be only a fragment of its pathway.

- ATP + (R)-Glycerate → 3-Phospho-D-glycerate + ADP + H+ in the cytosol. Glycerate kinase (EC 2.7.1.31), encoded by WP_002461747.1 or WP_002463836.1.
- Glyoxylate + H+ + Nicotinamide adenine dinucleotide - reduced → Glycolate + Nicotinamide adenine dinucleotide in the cytosol. Glycolate dehydrogenase (NAD) (EC 1.1.1.79), encoded by WP_002464236.1 or WP_002464393.1.
- Glyoxylate + H+ + Nicotinamide adenine dinucleotide phosphate - reduced → Glycolate + Nicotinamide adenine dinucleotide phosphate in the cytosol. Glycolate dehydrogenase (NADP) (EC 1.1.1.79), encoded by WP_002464236.1 or WP_002464393.1.

Genes: WP_002461747.1, WP_002463836.1, WP_002464236.1, WP_002464393.1